A KEGG organism pathway
Organism: Propioniciclava coleopterorum (Prokaryotes > Bacteria > Actinomycetota > Propioniciclava)
The steps and any description are KEGG's general ones. This genome's genes are matched to them by orthology.
Only part of this genome's gene assignments is listed here.

Reaction sequence 1
(1) D-Fructose 6-phosphate <=> D-Mannose 6-phosphate. D-Mannose 6-phosphate <=> D-Fructose 6-phosphate (R00772, EC 5.3.1.8). Catalysed by mannose-6-phosphate isomerase: manA (G7070_00410), G7070_04640.
(2) D-Mannose 6-phosphate <=> D-Mannose 1-phosphate (R01818, EC 5.4.2.8). Catalysed by phosphomannomutase: manB (G7070_02315), G7070_02445.
(3) D-Mannose 1-phosphate => GDP-mannose. GTP + D-Mannose 1-phosphate <=> Diphosphate + GDP-mannose (R00885, EC 2.7.7.13). Catalysed by mannose-1-phosphate guanylyltransferase: G7070_02340.

Further reactions
  D-Fructose 6-phosphate => D-Fructose 1,6-bisphosphate. ATP + D-Fructose 6-phosphate <=> ADP + D-Fructose 1,6-bisphosphate (R00756, EC 2.7.1.11). Catalysed by 6-phosphofructokinase 2: G7070_03980.
  D-Fructose 1,6-bisphosphate <=> D-Glyceraldehyde 3-phosphate. D-Fructose 1,6-bisphosphate <=> Glycerone phosphate + D-Glyceraldehyde 3-phosphate (R01068, EC 4.1.2.13). Catalysed by fructose-bisphosphate aldolase, class II: fbaA (G7070_11005).
  D-Fructose 1-phosphate <=> Glycerone phosphate + D-Glyceraldehyde (R02568, EC 4.1.2.13). Catalysed by fructose-bisphosphate aldolase, class II: fbaA.
  D-Fructose => D-Fructose 1-phosphate. Protein N(pi)-phospho-L-histidine + D-Fructose <=> Protein histidine + D-Fructose 1-phosphate (R03232, EC 2.7.1.202). Catalysed by fructose PTS system EIIA component: G7070_00415.
  L-Rhamnose <=> L-Rhamnulose (R02437, EC 5.3.1.14). Catalysed by L-rhamnose isomerase / sugar isomerase: rhaI (G7070_06665).
  L-Rhamnulose => L-Rhamnulose 1-phosphate. ATP + L-Rhamnulose <=> ADP + L-Rhamnulose 1-phosphate (R03014, EC 2.7.1.5). Catalysed by rhamnulokinase: G7070_06655.
  L-Rhamnulose 1-phosphate => (S)-Lactaldehyde + Glycerone phosphate. L-Rhamnulose 1-phosphate <=> Glycerone phosphate + (S)-Lactaldehyde (R02263, EC 4.1.2.19). Catalysed by rhamnulose-1-phosphate aldolase: G7070_06580.
  D-Sorbitol => alpha-D-Glucose. D-Sorbitol + Oxygen <=> alpha-D-Glucose + Hydrogen peroxide (R11620, EC 1.1.3.41). Catalysed by alditol oxidase: G7070_07435.
  L-Fuculose 1-phosphate => (S)-Lactaldehyde + Glycerone phosphate. L-Fuculose 1-phosphate <=> Glycerone phosphate + (S)-Lactaldehyde (R02262, EC 4.1.2.17). Catalysed by L-fuculose-phosphate aldolase: G7070_17145.
  D-Allose 6-phosphate <=> D-Allulose 6-phosphate (R09030, EC 5.3.1.6). Catalysed by ribose 5-phosphate isomerase B: rpiB (G7070_17225).

The pathway described above: Fructose and mannose metabolism - Propioniciclava coleopterorum
KEGG pathway prv00051
Class: Metabolism > Carbohydrate metabolism

Modules complete in this genome
  GDP-Man biosynthesis, Fru-6P => GDP-Man (M01000)
